Organism: Actinokineospora auranticolor. Proteins placed by automatic annotation (unreviewed entries).

Sub-pathway: L-serine from 3-phospho-D-glycerate
Step 1 of 3: phosphoglycerate dehydrogenase (EC 1.1.1.95); 2-oxoglutarate reductase (EC 1.1.1.399). Genes: CLV40_12036 (A0A2S6GGJ9)
  (2R)-3-phosphoglycerate + NAD(+) = 3-phosphooxypyruvate + NADH + H(+) [RHEA:12641]
  (R)-2-hydroxyglutarate + NAD(+) = 2-oxoglutarate + NADH + H(+) [RHEA:49612]
Step 2 of 3: phosphoserine transaminase (EC 2.6.1.52). Genes: serC (CLV40_102415, A0A2S6GZB6)
  O-phospho-L-serine + 2-oxoglutarate = 3-phosphooxypyruvate + L-glutamate [RHEA:14329]
  4-(phosphooxy)-L-threonine + 2-oxoglutarate = (R)-3-hydroxy-2-oxo-4-phosphooxybutanoate + L-glutamate [RHEA:16573]
Step 3 of 3: phosphoserine phosphatase (EC 3.1.3.3). Genes: CLV40_104160 (A0A2S6GUP4)
  O-phospho-L-serine + H2O = L-serine + phosphate [RHEA:21208]
  O-phospho-D-serine + H2O = D-serine + phosphate [RHEA:24873]
Step 3 of 3: phosphoserine phosphatase (EC 3.1.3.3). Genes: CLV40_13140 (A0A2S6GDH8)
  O-phospho-D-serine + H2O = D-serine + phosphate [RHEA:24873]
  O-phospho-L-serine + H2O = L-serine + phosphate [RHEA:21208]

Pathway: L-serine biosynthesis (amino-acid biosynthesis) in Actinokineospora auranticolor.
